Organism: Brachypodium distachyon
Source: MapMan bin assignment (PLAZA 5.0)

Genes assigned to this bin (2):
- LOC100831617 (26S proteasome non-ATPase regulatory subunit 12 homolog A)
- LOC100827039 (26S proteasome non-ATPase regulatory subunit 12 homolog A)

MapMan bin: Protein homeostasis > ubiquitin-proteasome system > 26S proteasome > 19S regulatory particle > non-ATPase components > regulatory component RPN5
Identifier: 19.2.5.2.2.4
Parent bin: Protein homeostasis > ubiquitin-proteasome system > 26S proteasome > 19S regulatory particle > non-ATPase components
